Pyridoxal 5'-phosphate salvage in Shewanella maritima

Class: Cofactor metabolism. Proteins placed by automatic annotation (unreviewed entries).

Sub-pathway: pyridoxal 5'-phosphate from pyridoxine 5'-phosphate
Step 1 of 1: pyridoxal 5'-phosphate synthase (EC 1.4.3.5). Genes: pdxH (EXU30_01170, A0A411PCY2)
  pyridoxine 5'-phosphate + O2 = pyridoxal 5'-phosphate + H2O2 [RHEA:15149]
  pyridoxamine 5'-phosphate + O2 + H2O = pyridoxal 5'-phosphate + H2O2 + NH4(+) [RHEA:15817]
